A KEGG organism pathway
Organism: Spiroplasma poulsonii (Prokaryotes > Bacteria > Mycoplasmatota > Spiroplasma)
The steps and any description are KEGG's general ones. This genome's genes are matched to them by orthology.
Only part of this genome's gene assignments is listed here.

Reactions
- Nicotinate D-ribonucleotide <=> Deamino-NAD+. ATP + Nicotinate D-ribonucleotide <=> Diphosphate + Deamino-NAD+ (R03005, EC 2.7.7.18). Catalysed by nicotinate-nucleotide adenylyltransferase: MNU24_08025.
- Deamino-NAD+ => NAD+. ATP + Deamino-NAD+ + Ammonia <=> AMP + Diphosphate + NAD+ (R00189, EC 6.3.1.5). Catalysed by NAD+ synthase: nadE (MNU24_00670).
- Nicotinate D-ribonucleotide <=> Nicotinate. Nicotinate D-ribonucleotide + Diphosphate + ADP + Orthophosphate <=> Nicotinate + 5-Phospho-alpha-D-ribose 1-diphosphate + ATP + H2O + H+ (R01724, EC 6.3.4.21). Catalysed by nicotinate phosphoribosyltransferase: MNU24_04260.
- Nicotinate D-ribonucleoside <=> Nicotinate. Nicotinate D-ribonucleoside + Orthophosphate <=> Nicotinate + alpha-D-Ribose 1-phosphate + H+ (R02295, EC 2.4.2.1). Catalysed by purine-nucleoside phosphorylase: MNU24_03890; purine-nucleoside phosphorylase: deoD (MNU24_01590).
- Nicotinamide => Nicotinate. Nicotinamide + H2O <=> Nicotinate + Ammonia (R01268, EC 3.5.1.19). Catalysed by nicotinamidase/pyrazinamidase: MNU24_06160.
- Nicotinamide D-ribonucleotide <=> NAD+. ATP + Nicotinamide D-ribonucleotide <=> Diphosphate + NAD+ (R00137, EC 2.7.7.18). Catalysed by nicotinate-nucleotide adenylyltransferase: MNU24_08025.
- Nicotinamide D-ribonucleotide => Nicotinate D-ribonucleotide. Nicotinamide D-ribonucleotide + H2O <=> Nicotinate D-ribonucleotide + Ammonia (R02322, EC 3.5.1.42). Catalysed by nicotinamide-nucleotide amidase: MNU24_01160.
- Nicotinamide-beta-riboside <=> Nicotinamide. Nicotinamide-beta-riboside + Orthophosphate <=> Nicotinamide + alpha-D-Ribose 1-phosphate (R02294, EC 2.4.2.1). Catalysed by purine-nucleoside phosphorylase: MNU24_03890; purine-nucleoside phosphorylase: deoD.

The pathway described above: Nicotinate and nicotinamide metabolism - Spiroplasma poulsonii
KEGG pathway spou00760
Class: Metabolism > Metabolism of cofactors and vitamins
